Organism: Derxia gummosa DSM 723. Proteins placed by automatic annotation (unreviewed entries).

Member: acyl phosphate:glycerol-3-phosphate acyltransferase (EC 2.3.1.275). Genes: plsY (A0A8B6X639)
  an acyl phosphate + sn-glycerol 3-phosphate = a 1-acyl-sn-glycero-3-phosphate + phosphate [RHEA:34075]

Pathway: phospholipid metabolism (lipid metabolism) in Derxia gummosa DSM 723.
